Organism: Caenorhabditis brenneri. Proteins placed by automatic annotation (unreviewed entries).

Member: ceramide glucosyltransferase (EC 2.4.1.80). Genes: Cbn-cgt-3 (CAEBREN_20243, G0MZD1), CAEBREN_18826 (G0N4C2), CAEBREN_30107 (G0PG96)
  an N-acylsphing-4-enine + UDP-alpha-D-glucose = a beta-D-glucosyl-(1<->1')-N-acylsphing-4-enine + UDP + H(+) [RHEA:12088]
  an N-acyl-15-methylhexadecasphing-4-enine + UDP-alpha-D-glucose = an N-acyl-1-beta-D-glucosyl-15-methylhexadecasphing-4-enine + UDP + H(+) [RHEA:34611]
Other members. Genes: Cbn-hyl-2 (CAEBREN_20536, G0M888), CAEBREN_28612 (G0P1Z6), CAEBREN_29125 (G0PAM9)

Pathway: sphingolipid metabolism (lipid metabolism) in Caenorhabditis brenneri.
